Pathway: Carotenoid biosynthesis - Gloeomargarita lithophora
KEGG pathway glt00906
Organism: Gloeomargarita lithophora (Prokaryotes > Bacteria > Cyanobacteriota > Gloeomargarita)
Projected from a reference pathway through KEGG orthologs, so not all of it need apply to this organism.
Class: Metabolism > Metabolism of terpenoids and polyketides

## Lycopene biosynthesis, geranylgeranyl-PP => lycopene (module M00097, complete in this genome)
(1) Geranylgeranyl diphosphate => Prephytoene diphosphate. 2 Geranylgeranyl diphosphate <=> Diphosphate + Prephytoene diphosphate (R02065, EC 2.5.1.32). Catalysed by 15-cis-phytoene synthase: crtB (GlitD10_1308).
(2) Prephytoene diphosphate => 15-cis-Phytoene. Prephytoene diphosphate <=> Diphosphate + 15-cis-Phytoene (R04218, EC 2.5.1.32). Catalysed by 15-cis-phytoene synthase: crtB.
(3) 15-cis-Phytoene => 15,9'-dicis-Phytofluene. 15-cis-Phytoene + Plastoquinone <=> 15,9'-dicis-Phytofluene + Plastoquinol (R09653, EC 1.3.5.5). Catalysed by 15-cis-phytoene desaturase: crtP (GlitD10_1307).
(4) 15,9'-dicis-Phytofluene => 9,15,9'-tricis-zeta-Carotene. 15,9'-dicis-Phytofluene + Plastoquinone <=> 9,15,9'-tricis-zeta-Carotene + Plastoquinol (R09654, EC 1.3.5.5). Catalysed by 15-cis-phytoene desaturase: crtP.
(5) 9,15,9'-tricis-zeta-Carotene <=> 9,9'-dicis-zeta-Carotene (R09655, EC 5.2.1.12). Catalysed by zeta-carotene isomerase: GlitD10_2018.
(6) 9,9'-dicis-zeta-Carotene => 7,9,9'-tricis-Neurosporene. 9,9'-dicis-zeta-Carotene + Quinone <=> 7,9,9'-tricis-Neurosporene + Hydroquinone (R09656, EC 1.3.5.6). Catalysed by zeta-carotene desaturase: crtQ (GlitD10_0032).
(7) 7,9,9'-tricis-Neurosporene => 7,9,7',9'-tetracis-Lycopene. 7,9,9'-tricis-Neurosporene + Quinone <=> 7,9,7',9'-tetracis-Lycopene + Hydroquinone (R09658, EC 1.3.5.6). Catalysed by zeta-carotene desaturase: crtQ.
(8) 7,9,7',9'-tetracis-Lycopene <=> Lycopene (R07512, EC 5.2.1.13). Catalysed by prolycopene isomerase: crtH (GlitD10_2774).
(9) From the product of step 2: 15-cis-Phytoene => all-trans-Phytofluene. Reaction R09692. No gene is listed for this step.
(10) all-trans-Phytofluene => all-trans-zeta-Carotene. all-trans-Phytofluene + Acceptor <=> all-trans-zeta-Carotene + Reduced acceptor (R04787, EC 1.3.5.5). Catalysed by 15-cis-phytoene desaturase: crtP.
(11) all-trans-zeta-Carotene => all-trans-Neurosporene. all-trans-zeta-Carotene + Reduced acceptor + Oxygen <=> all-trans-Neurosporene + 2 H2O + Acceptor (R04798, EC 1.3.5.6). Catalysed by zeta-carotene desaturase: crtQ.
(12) all-trans-Neurosporene => Lycopene. all-trans-Neurosporene + Reduced acceptor + Oxygen <=> Lycopene + Acceptor + 2 H2O (R04800, EC 1.3.5.6). Catalysed by zeta-carotene desaturase: crtQ.

## Zeaxanthin biosynthesis, lycopene => beta-carotene => zeaxanthin (module M01045, complete in this genome)
(1) Lycopene <=> gamma-Carotene (R05341, EC 5.5.1.19). Catalysed by lycopene cyclase CruA: GlitD10_1125; lycopene cyclase CruP: cruP (GlitD10_0253).
(2) gamma-Carotene <=> beta-Carotene (R03824, EC 5.5.1.19). Catalysed by lycopene cyclase CruA: GlitD10_1125; lycopene cyclase CruP: cruP.
(3) beta-Carotene => beta-Cryptoxanthin. beta-Carotene + 2 Reduced ferredoxin + H+ + Oxygen <=> beta-Cryptoxanthin + 2 Oxidized ferredoxin + H2O (R07558, EC 1.14.13.-). Catalysed by beta-carotene hydroxylase: crtR (GlitD10_1244).
(4) beta-Cryptoxanthin => Zeaxanthin. beta-Cryptoxanthin + 2 Reduced ferredoxin + H+ + Oxygen <=> Zeaxanthin + 2 Oxidized ferredoxin + H2O (R07559, EC 1.14.13.-). Catalysed by beta-carotene hydroxylase: crtR.

## Further reactions
- Prephytoene diphosphate => 15-cis-Phytoene. Prephytoene diphosphate <=> all-trans-Phytoene + Diphosphate (R07270, EC 2.5.1.32). Catalysed by 15-cis-phytoene synthase: crtB.
- 15-cis-Phytoene => all-trans-Phytofluene. all-trans-Phytoene + Acceptor <=> all-trans-Phytofluene + Reduced acceptor (R04786, EC 1.3.5.5). Catalysed by 15-cis-phytoene desaturase: crtP.
- gamma-Carotene => Chlorobactene. gamma-Carotene + 2 Acceptor <=> Chlorobactene + 2 Reduced acceptor (R07541, EC 1.3.99.39). Catalysed by carotenoid phi-ring synthase / carotenoid chi-ring synthase: crtU (GlitD10_1256).
- (2'S)-Deoxymyxol 2'-alpha-L-fucoside <=> (3R,2'S)-Myxol 2'-alpha-L-fucoside (R07556, EC 1.14.13.-). Catalysed by beta-carotene hydroxylase: crtR.
- (2'S)-Deoxymyxol 2'-(2,4-di-O-methyl-alpha-L-fucoside) <=> (3R,2'S)-Myxol 2'-(2,4-di-O-methyl-alpha-L-fucoside) (R07554, EC 1.14.13.-). Catalysed by beta-carotene hydroxylase: crtR.
- beta-Carotene => beta-Isorenieratene. beta-Carotene + 2 Acceptor <=> beta-Isorenieratene + 2 Reduced acceptor (R07857, EC 1.3.99.39). Catalysed by carotenoid phi-ring synthase / carotenoid chi-ring synthase: crtU.
- beta-Isorenieratene => Isorenieratene. beta-Isorenieratene + 2 Acceptor <=> Isorenieratene + 2 Reduced acceptor (R07858, EC 1.3.99.39). Catalysed by carotenoid phi-ring synthase / carotenoid chi-ring synthase: crtU.
- Echinenone => 3'-Hydroxyechinenone. Echinenone + 2 Reduced ferredoxin + H+ + Oxygen <=> 3'-Hydroxyechinenone + 2 Oxidized ferredoxin + H2O (R07561, EC 1.14.13.-). Catalysed by beta-carotene hydroxylase: crtR.

## Modules complete in this genome
- Lycopene biosynthesis, geranylgeranyl-PP => lycopene (M00097)
- Zeaxanthin biosynthesis, lycopene => beta-carotene => zeaxanthin (M01045)
